Methane metabolism - Chryseomicrobium aureum WGS1526
KEGG pathway cauu00680
Organism: Chryseomicrobium aureum WGS1526
Derived from the reference map by orthology, which does not show that the pathway is active here.
Only part of this genome's gene assignments is listed here.
Class: Metabolism > Energy metabolism

## Reactions
* Acetate <=> Acetyl-CoA. ATP + Acetate + CoA <=> AMP + Diphosphate + Acetyl-CoA (R00235, EC 6.2.1.1). Catalysed by acetyl-CoA synthetase: mbcS (ACF3OH_01210), acsA (ACF3OH_08605).
